MapMan bin: Protein biosynthesis > aminoacyl-tRNA synthetase activities > phenylalanine-tRNA ligase complex > alpha subunit
Species: Ostreococcus lucimarinus
Database: MapMan bin assignment (Mercator4 X4, Ensembl Plants 39)
Identifier: 17.2.16.1
Parent bin: Protein biosynthesis > aminoacyl-tRNA synthetase activities > phenylalanine-tRNA ligase complex

Genes assigned to this bin (1):
- OSTLU_33470 (predicted protein)
